Prephenate biosynthesis in Cedecea lapagei

Class: Metabolic intermediate biosynthesis. Proteins placed by automatic annotation (unreviewed entries).

Sub-pathway: prephenate from chorismate
Step 1 of 1: chorismate mutase (EC 5.4.99.5); prephenate dehydrogenase (EC 1.3.1.12). Genes: tyrA (NCTC11466_00876, A0A3S4MC24)
  chorismate = prephenate [RHEA:13897]
  prephenate + NAD(+) = 3-(4-hydroxyphenyl)pyruvate + CO2 + NADH [RHEA:13869]
Step 1 of 1: chorismate mutase (EC 5.4.99.5); prephenate dehydratase (EC 4.2.1.51). Genes: pheA (NCTC11466_00878, A0A447UYG4)
  chorismate = prephenate [RHEA:13897]
  prephenate + H(+) = 3-phenylpyruvate + CO2 + H2O [RHEA:21648]
